Pathogenic Escherichia coli infection - Aotus nancymaae (Ma's night monkey)
KEGG pathway anan05130
Organism: Aotus nancymaae (Ma's night monkey) (Eukaryotes > Animals > Mammals > Primates)
Genes are placed on KEGG's reference pathway by orthology. The organism may not use every step.
Class: Human Diseases > Infectious disease: bacterial

Enteropathogenic E. coli (EPEC) and enterohemorrhagic E. coli (EHEC) are closely related pathogenic strains of Escherichia coli. The hallmark of EPEC/EHEC infections is induction of attaching and effacing (A/E) lesions that damage intestinal epithelial cells. The capacity to form A/E lesions is encoded mainly by the locus of enterocyte effacement (LEE) pathogenicity island. Tir, Map, EspF, EspG are known LEE-encoded effector proteins secreted via the type III secretion system, which is also LEE-encoded, into the host cell. EPEC and EHEC Tir's link the extracellular bacterium to the cell cytoskeleton. Map and EspF are involved in mitochondrion membrane permeabilization. EspG interacts with tubulins and stimulates microtubule destabilization. LEE-encoded adhesin or intimin (Eae) is exported via the general secretory pathway to the periplasm, where it is inserted into the outer membrane. In addition to Tir, two potential host cell-carried intimin receptors, beta1 integrin (ITGB1) and nucleolin (NCL), have so far been identified. The distinguishing feature of EHEC is the elaboration of Shiga-like toxin (Stx). Stx cleaves ribosomal RNA, thereby disrupting protein synthesis and killing the intoxicated epithelial or endothelial cells.

Interactions and regulation (reference wiring, genes placed by orthology):
Key: -> activation, -| inhibition, => induced expression, =| repressed expression, --- binding, -+- dissociation, ..> indirect effect, -/- lost interaction, ... state change.
SRC -> FCGR2A (phosphorylation)
FCGR2A -> RAC1 (indirect effect)
RAC1 -> the complex of WASF1/WASF2/WASF3 + ABI1 + NCKAP1L/NCKAP1 + CYFIP2/CYFIP1 + BRK1/105704640 [C3ORF10]
CYTH2 group (CYTH2, CYTH1, CYTH3, CYTH4) -> ARF6
ARF6 -> ARF1/105709765 [ARF1_2]/105711376 [ARF1_2]
ARF1/105709765 [ARF1_2]/105711376 [ARF1_2] -> the complex of WASF1/WASF2/WASF3 + ABI1 + NCKAP1L/NCKAP1 + CYFIP2/CYFIP1 + BRK1/105704640 [C3ORF10]
ARHGEF1 -> RHOA/105716793 [RHOA]; CDC42/105706998 [CDC42]/105710938 [CDC42]
WASF1/WASF2/WASF3 -> ACTR2 group (ACTR2, ACTR3B, ACTR3, ARPC5, ARPC5L, ARPC4, ARPC3, ARPC1B, ARPC1A, ARPC2, 105729096 [ARPC5], 105732437 [ARPC5], 110567717 [ARPC5], 135268292 [ARPC5], 105713189 [ARPC3], 105730657 [ARPC3], 135268393 [ARPC3], 135270220 [ARPC3], 105705722 [ARPC1A_B])
RAC1 -> WASF2
WASF2 -> ACTR2 group
F2 -> LPAR1 group (LPAR1, LPAR2, LPAR4, LPAR5, F2R)
LPAR1 group -> GNA12/GNA13
GNA12/GNA13 -> ARHGEF1 group (ARHGEF1, ARHGEF11, ARHGEF12, 105705254 [ARHGEF11], 105707345 [ARHGEF11], 105732294 [ARHGEF11], 105734494 [ARHGEF11], 110567596 [ARHGEF11], 135272879 [ARHGEF11], 135272888 [ARHGEF11], 135278082 [ARHGEF11])
ARHGEF1 group -> RHOA/105716793 [RHOA]
RHOA/105716793 [RHOA] -> ROCK1/ROCK2
1-Acyl-sn-glycerol 3-phosphate -> LPAR1 group
NHERF1 -> EZR
EZR -> RHOA/105716793 [RHOA] (indirect effect)
TUBA8 -| ARHGEF2
ARHGEF2 -> RHOA/105716793 [RHOA]
CDC42/105706998 [CDC42]/105710938 [CDC42] -> WASL
WASL -> ACTR2 group
TUBB4B/TUBB1/105719975 [TUBB] -| ARHGEF2
IL1B -> IL1R1
IL1R1 -> the complex of MYD88 + TIRAP
PTPN6/PTPN11 -| TRAF6
TRAF6 -> the complex of TAB1/TAB2/TAB3 + MAP3K7
the complex of TAB1/TAB2/TAB3 + MAP3K7 -> the complex of IKBKB + CHUK + IKBKG (phosphorylation)
the complex of TAB1/TAB2/TAB3 + MAP3K7 -> MAPK3/MAPK1; MAPK10/MAPK8/MAPK9; MAPK11 group (MAPK11, MAPK12, MAPK13, MAPK14) (indirect effect)
the complex of IKBKB + CHUK + IKBKG phosphorylates NFKBIA/NFKBIB
NFKBIA/NFKBIB -+- the complex of RELA + NFKB1
the complex of RELA + NFKB1 => TNF; IL1B; IL6; CXCL8
MAPK10/MAPK8/MAPK9 -> FOS/JUN (phosphorylation)
FOS/JUN => TNF; IL1B; IL6; CXCL8
MAPK3/MAPK1 -> FOS/JUN (phosphorylation)
MAPK11 group -> FOS/JUN (phosphorylation)
NCK1 -> WIPF3/WIPF2/WIPF1
WIPF3/WIPF2/WIPF1 -> WASL
Lipopolysaccharide -> TLR4
TLR4 -> the complex of MYD88 + TIRAP
TLR5 -> MYD88
MYD88 -> IRAK1/IRAK4
IRAK1/IRAK4 -> TRAF6
RPS3/105719681 [RP-S3e] -> RELA
TNF -> TNFRSF1A
TNFRSF1A -> TRADD; the complex of FADD + TRADD
TRADD -> TRAF2
TRAF2 -> RIPK1
RIPK1 -> the complex of TAB1/TAB2/TAB3 + MAP3K7
the complex of FADD + TRADD -> CASP8
CASP8 -> CASP3; CASP7
GAPDH group (GAPDH, 105710113 [GAPDH], 105712678 [GAPDH], 105719565 [GAPDH], 105721817 [GAPDH], 105723394 [GAPDH], 105725496 [GAPDH], 105731129 [GAPDH], 105734037 [GAPDH], 110568161 [GAPDH], 110569391 [GAPDH], 135268673 [GAPDH], 135271906 [GAPDH], 135272723 [GAPDH], 135273657 [GAPDH], 135275694 [GAPDH]) -> TRAF2
TNFSF10 -> TNFRSF10A/TNFRSF10B
TNFRSF10A/TNFRSF10B -> FADD
FADD -> CASP8
FASLG -> FAS
FAS -> FADD
TMBIM6/105712615 [TMBIM6] -| BAK1; BAX
BAX -> 105708290 [CYC] group (105708290 [CYC], 105717753 [CYC], 105718311 [CYC], 105726165 [CYC], 105727063 [CYC], 105732154 [CYC], 135270409 [CYC], 135271980 [CYC]) (indirect effect)
105708290 [CYC] group -> CASP9
CASP9 -> CASP3; CASP7
BAK1 -> 105708290 [CYC] group (indirect effect)
ABCF2/105727873 [ABCF2] -| CASP9 (indirect effect)
NLRP3 -> the complex of PYCARD + 105719329 [CASP1]
NLRP4 -> the complex of PYCARD + 105719329 [CASP1]
Lipopolysaccharide -> 105719339 [CASP4]
105719339 [CASP4] -> 105719329 [CASP1]
105719329 [CASP1] -> IL18; IL1B

Genes:
105710113: glyceraldehyde-3-phosphate dehydrogenase-like isoform X1 [K00134; EC 1.2.1.12]
105712678: glyceraldehyde-3-phosphate dehydrogenase-like [K00134; EC 1.2.1.12]
105719565: glyceraldehyde-3-phosphate dehydrogenase-like [K00134; EC 1.2.1.12]
105721817: glyceraldehyde-3-phosphate dehydrogenase [K00134; EC 1.2.1.12]
105723394: glyceraldehyde-3-phosphate dehydrogenase-like [K00134; EC 1.2.1.12]
105725496: glyceraldehyde-3-phosphate dehydrogenase-like [K00134; EC 1.2.1.12]
105731129: glyceraldehyde-3-phosphate dehydrogenase-like [K00134; EC 1.2.1.12]
GAPDH (105731176): glyceraldehyde-3-phosphate dehydrogenase [K00134; EC 1.2.1.12]
105734037: glyceraldehyde-3-phosphate dehydrogenase-like [K00134; EC 1.2.1.12]
110568161: glyceraldehyde-3-phosphate dehydrogenase [K00134; EC 1.2.1.12]
110569391: glyceraldehyde-3-phosphate dehydrogenase-like [K00134; EC 1.2.1.12]
135268673: glyceraldehyde-3-phosphate dehydrogenase [K00134; EC 1.2.1.12]
135271906: glyceraldehyde-3-phosphate dehydrogenase-like [K00134; EC 1.2.1.12]
135272723: glyceraldehyde-3-phosphate dehydrogenase-like [K00134; EC 1.2.1.12]
135273657: glyceraldehyde-3-phosphate dehydrogenase-like [K00134; EC 1.2.1.12]
135275694: glyceraldehyde-3-phosphate dehydrogenase-like isoform X1 [K00134; EC 1.2.1.12]
F2 (105717336): prothrombin isoform X1 [K01313; EC 3.4.21.5]
105719329: caspase-1-like isoform X1 [K01370; EC 3.4.22.36]
BAX (105724093): (RefSeq) apoptosis regulator BAX isoform X1 [K02159]
CASP3 (105731015): caspase 3 [K02187; EC 3.4.22.56]
FADD (105717652): FAS-associated death domain protein [K02373]
NFKB1 (105706284): nuclear factor NF-kappa-B p105 subunit [K02580]
NFKBIB (105705960): NF-kappa-B inhibitor beta [K02581]
RIPK1 (105708733): receptor-interacting serine/threonine-protein kinase 1 [K02861; EC 2.7.11.1]
105719681: small subunit ribosomal protein S3e [K02985]
RPS3 (105729049): small subunit ribosomal protein S3e [K02985]
TNF (105706401): tumor necrosis factor superfamily, member 2 [K03156]
TNFRSF1A (105719741): tumor necrosis factor receptor superfamily member 1A [K03158]
TRADD (105728007): tumor necrosis factor receptor type 1-associated DEATH domain protein [K03171]
TRAF2 (105712159): TNF receptor-associated factor 2 [K03173; EC 2.3.2.27]
TRAF6 (105717285): (RefSeq) TNF receptor-associated factor 6 isoform X1 [K03175; EC 2.3.2.27]
F2R (105723890): proteinase-activated receptor 1 [K03914]
LPAR4 (105719603): lysophosphatidic acid receptor 4 [K04275]
LPAR1 (105708028): lysophosphatidic acid receptor 1 [K04289]
LPAR2 (105711041): lysophosphatidic acid receptor 2 [K04291]
GNA12 (105719502): guanine nucleotide-binding protein subunit alpha-12 [K04346]
MAPK3 (105725499): mitogen-activated protein kinase 1/3 [K04371; EC 2.7.11.24]
MAPK1 (105726903): mitogen-activated protein kinase 1/3 [K04371; EC 2.7.11.24]
FOS (105707245): (RefSeq) protein c-Fos [K04379]
IL1R1 (105730378): interleukin-1 receptor type 1 [K04386]
FASLG (105711795): tumor necrosis factor ligand superfamily member 6 [K04389]
FAS (105718909): tumor necrosis factor receptor superfamily member 6 [K04390]
RAC1 (105719418): (RefSeq) ras-related C3 botulinum toxin substrate 1 isoform X1 [K04392]
105706998: cell division control protein 42 homolog [K04393]
CDC42 (105708566): (RefSeq) cell division control protein 42 homolog isoform X2 [K04393]
105710938: cell division control protein 42 homolog [K04393]
105719339: caspase 4 [K04394; EC 3.4.22.57, 3.4.22.64]
CASP7 (105714169): caspase 7 [K04397; EC 3.4.22.60]
CASP8 (105712654): caspase 8 [K04398; EC 3.4.22.61]
CASP9 (105708378): caspase 9 [K04399; EC 3.4.22.62]
TAB1 (105721807): TAK1-binding protein 1 [K04403]
TAB2 (105717345): TAK1-binding protein 2 [K04404]
PAK1 (105728987): (RefSeq) serine/threonine-protein kinase PAK 1 [K04409; EC 2.7.11.1]
PAK2 (105705231): p21-activated kinase 2 [K04410; EC 2.7.11.1]
MAP3K7 (105711483): mitogen-activated protein kinase kinase kinase 7 [K04427; EC 2.7.11.25]
MAPK10 (105707006): mitogen-activated protein kinase 10 isoform X1 [K04440; EC 2.7.11.24]
MAPK8 (105709180): mitogen-activated protein kinase 8 isoform X1 [K04440; EC 2.7.11.24]
MAPK9 (105716715): mitogen-activated protein kinase 9 isoform X1 [K04440; EC 2.7.11.24]
MAPK11 (105704856): mitogen-activated protein kinase 11 [K04441; EC 2.7.11.24]
MAPK12 (105704869): mitogen-activated protein kinase 12 [K04441; EC 2.7.11.24]
MAPK13 (105723486): mitogen-activated protein kinase 13 isoform X1 [K04441; EC 2.7.11.24]
MAPK14 (105723513): mitogen-activated protein kinase 14 isoform X1 [K04441; EC 2.7.11.24]
JUN (105710356): transcription factor AP-1 [K04448]
CHUK (105708229): inhibitor of nuclear factor kappa-B kinase subunit alpha [K04467; EC 2.7.11.10]
105716793: transforming protein RhoA [K04513]
RHOA (105727691): (RefSeq) transforming protein RhoA [K04513]
ROCK1 (105712079): Rho-associated protein kinase 1 [K04514; EC 2.7.11.39]
IL1B (105704925): interleukin-1 beta [K04519]
GNA13 (105718196): guanine nucleotide-binding protein subunit alpha-13 [K04639]
TNFSF10 (105727029): tumor necrosis factor ligand superfamily member 10 [K04721]
TNFRSF10A (105705302): tumor necrosis factor receptor superfamily member 10A/B [K04722]
TNFRSF10B (105705409): tumor necrosis factor receptor superfamily member 10A/B [K04722]
MYD88 (105719553): myeloid differentiation primary response protein MyD88 [K04729]
IRAK1 (105707114): interleukin-1 receptor-associated kinase 1 [K04730; EC 2.7.11.1]
IRAK4 (105721850): interleukin-1 receptor-associated kinase 4 [K04733; EC 2.7.11.1]
NFKBIA (105728554): (RefSeq) NF-kappa-B inhibitor alpha [K04734]
RELA (105724416): transcription factor p65 [K04735]
TIRAP (105729428): toll-interleukin 1 receptor (TIR) domain-containing adaptor protein [K05403]
IL6 (105713966): interleukin 6 [K05405]
IL18 (105729612): interleukin 18 [K05482]
BAIAP2 (105717523): (RefSeq) brain-specific angiogenesis inhibitor 1-associated protein 2 isoform X1 [K05627]
PTPN6 (105731158): tyrosine-protein phosphatase non-receptor type 6 [K05697; EC 3.1.3.48]
FYN (105707453): (RefSeq) tyrosine-protein kinase Fyn isoform X1 [K05703; EC 2.7.10.2]
SRC (105719155): proto-oncogene tyrosine-protein kinase Src isoform X1 [K05704; EC 2.7.10.2]
ITGB1 (105712545): (RefSeq) integrin beta-1 isoform X1 [K05719]
PAK3 (105716881): p21-activated kinase 3 [K05733; EC 2.7.11.1]
WASF2 (105708425): WAS protein family, member 2 [K05748]
CYFIP2 (105719476): cytoplasmic FMR1 interacting protein [K05749]
CYFIP1 (105722676): cytoplasmic FMR1 interacting protein [K05749]
NCKAP1L (105715902): NCK-associated protein 1 [K05750]
NCKAP1 (105728289): NCK-associated protein 1 [K05750]
105704640: chromosome 3 open reading frame 10 [K05752]
BRK1 (105730560): chromosome 3 open reading frame 10 [K05752]
WASF1 (105707464): WAS protein family, member 1 [K05753]
ARPC5 (105711593): (RefSeq) actin-related protein 2/3 complex subunit 5 isoform X1 [K05754]
ARPC5L (105721044): (RefSeq) actin-related protein 2/3 complex subunit 5-like protein [K05754]
105729096: actin-related protein 2/3 complex subunit 5-like protein [K05754]
105732437: actin-related protein 2/3 complex subunit 5-like protein [K05754]
110567717: actin-related protein 2/3 complex subunit 5-like protein [K05754]
135268292: actin-related protein 2/3 complex subunit 5-like protein [K05754]
ARPC4 (105730434): (RefSeq) actin-related protein 2/3 complex subunit 4 isoform X1 [K05755]
105713189: actin-related protein 2/3 complex subunit 3-like [K05756]
ARPC3 (105728624): (RefSeq) actin-related protein 2/3 complex subunit 3 isoform X1 [K05756]
105730657: actin-related protein 2/3 complex subunit 3-like [K05756]
135268393: actin-related protein 2/3 complex subunit 3-like [K05756]
135270220: actin-related protein 2/3 complex subunit 3-like [K05756]
105705722: LOW QUALITY PROTEIN: actin-related protein 2/3 complex subunit 1B-like [K05757]
ARPC1B (105719404): (RefSeq) actin-related protein 2/3 complex subunit 1B isoform X1 [K05757]
ARPC1A (105719441): (RefSeq) actin-related protein 2/3 complex subunit 1A [K05757]
ARPC2 (105712762): (RefSeq) actin-related protein 2/3 complex subunit 2 [K05758]
WASF3 (105709718): WAS protein family, member 3 [K06083]
CLDN19 (105704967): claudin [K06087]
CLDN9 (105709798): claudin [K06087]
CLDN6 (105709799): claudin [K06087]
CLDN8 (105713066): claudin [K06087]
CLDN17 (105713839): claudin [K06087]
105714290: claudin [K06087]
CLDN1 (105714817): claudin [K06087]
CLDN16 (105714818): claudin [K06087]
CLDN15 (105714876): claudin [K06087]
CLDN3 (105714912): claudin [K06087]
CLDN4 (105714914): claudin [K06087]
CLDN12 (105716233): claudin [K06087]
CLDN18 (105716489): claudin [K06087]
CLDN2 (105716853): claudin [K06087]
CLDN20 (105716991): claudin [K06087]
CLDN5 (105718478): claudin [K06087]
CLDN7 (105720777): claudin [K06087]
CLDN10 (105721550): claudin [K06087]
CLDN14 (105723302): claudin [K06087]
CLDN25 (105729752): claudin [K06087]
CLDN24 (105731004): claudin [K06087]
105731009: claudin [K06087]
CLDN11 (105733937): claudin [K06087]
CLDN23 (135271459): claudin [K06087]
135271469: claudin [K06087]
OCLN (105723831): occludin [K06088]
HCLS1 (105707738): (RefSeq) hematopoietic lineage cell-specific protein [K06106]
CTTN (105717656): (RefSeq) src substrate cortactin isoform X1 [K06106]
ABCF2 (105710618): ATP-binding cassette, subfamily F, member 2 [K06185]
105727873: ATP-binding cassette, subfamily F, member 2 [K06185]
FCGR2A (105715309): (RefSeq) low affinity immunoglobulin gamma Fc region receptor II-a isoform X1 [K06472]
ABL1 (105721113): abelson tyrosine-protein kinase 1 [K06619; EC 2.7.10.2]
IKBKB (105733545): inhibitor of nuclear factor kappa-B kinase subunit beta [K07209; EC 2.7.11.10]
IKBKG (105727270): inhibitor of nuclear factor kappa-B kinase subunit gamma [K07210]
PTPN11 (105728592): tyrosine-protein phosphatase non-receptor type 11 [K07293; EC 3.1.3.48]
NCK1 (105716491): NCK adaptor protein 1 [K07365]
TUBA8 (105718514): tubulin alpha-8 chain isoform X1 [K07374]
TUBB4B (105712218): tubulin beta-4B chain [K07375]
105719975: tubulin beta chain-like [K07375]
TUBB1 (105727568): tubulin beta-1 chain [K07375]
ARHGEF12 (105729498): (RefSeq) rho guanine nucleotide exchange factor 12 isoform X1 [K07532]
RAB1A (105734402): (RefSeq) ras-related protein Rab-1A [K07874]
105709765: ADP-ribosylation factor 1-like [K07937]
105711376: ADP-ribosylation factor 2-like isoform X1 [K07937]
ARF1 (105731097): (RefSeq) ADP-ribosylation factor 1 [K07937]
ARF6 (105719935): (RefSeq) ADP-ribosylation factor 6 [K07941]
EZR (105716632): ezrin [K08007]
LPAR5 (105731172): lysophosphatidic acid receptor 5 [K08390]
105708290: cytochrome c, somatic-like [K08738]
105717753: cytochrome c [K08738]
105718311: cytochrome c, somatic-like [K08738]
105726165: cytochrome c-like [K08738]
105727063: cytochrome c, somatic-like [K08738]
105732154: cytochrome c-like [K08738]
135270409: cytochrome c-like [K08738]
135271980: cytochrome c [K08738]
CXCL8 (105725383): interleukin 8 [K10030]
TLR4 (105731135): (RefSeq) toll-like receptor 4 isoform X1 [K10160]
TLR5 (105722296): toll-like receptor 5 [K10168]
MYH10 (105720842): myosin heavy chain 9/10/11/14 [K10352]
MYH14 (105724195): myosin heavy chain 9/10/11/14 [K10352]
MYH9 (105733756): myosin heavy chain 9/10/11/14 [K10352]
MYH11 (105734558): myosin heavy chain 9/10/11/14 [K10352]
MYO1F (105705802): (RefSeq) unconventional myosin-If isoform X1 [K10356]
MYO1B (105706325): (RefSeq) unconventional myosin-Ib isoform X1 [K10356]
MYO1E (105710669): (RefSeq) unconventional myosin-Ie isoform X2 [K10356]
MYO1C (105714429): (RefSeq) unconventional myosin-Ic isoform X1 [K10356]
MYO1D (105715060): (RefSeq) unconventional myosin-Id isoform X1 [K10356]
MYO1G (105721358): (RefSeq) unconventional myosin-Ig isoform X1 [K10356]
MYO1H (105728847): (RefSeq) unconventional myosin-Ih [K10356]
MYO1A (105729073): (RefSeq) unconventional myosin-Ia [K10356]
MYO5B (105709026): (RefSeq) unconventional myosin-Vb isoform X2 [K10357]
MYO5A (105709946): (RefSeq) unconventional myosin-Va isoform X1 [K10357]
MYO5C (105709947): (RefSeq) unconventional myosin-Vc isoform X1 [K10357]
MYO6 (105730500): (RefSeq) unconventional myosin-VI isoform X1 [K10358]
NUCLEOLIN (105704722): nucleolin [K11294]
ARHGEF1 (105723454): (RefSeq) rho guanine nucleotide exchange factor 1 isoform X5 [K12330]
105705254: LOW QUALITY PROTEIN: rho guanine nucleotide exchange factor 11-like [K12331]
105707345: LOW QUALITY PROTEIN: rho guanine nucleotide exchange factor 11-like [K12331]
ARHGEF11 (105715515): (RefSeq) rho guanine nucleotide exchange factor 11 isoform X1 [K12331]
105732294: LOW QUALITY PROTEIN: rho guanine nucleotide exchange factor 11-like [K12331]
105734494: LOW QUALITY PROTEIN: rho guanine nucleotide exchange factor 11-like [K12331]
110567596: LOW QUALITY PROTEIN: rho guanine nucleotide exchange factor 11-like [K12331]
135272879: LOW QUALITY PROTEIN: rho guanine nucleotide exchange factor 11-like [K12331]
135272888: LOW QUALITY PROTEIN: rho guanine nucleotide exchange factor 11-like [K12331]
135278082: LOW QUALITY PROTEIN: rho guanine nucleotide exchange factor 11-like [K12331]
MYO10 (105733026): myosin X [K12559]
ARHGEF2 (105715464): (RefSeq) rho guanine nucleotide exchange factor 2 isoform X1 [K12791]
TAB3 (105714757): TAK1-binding protein 3 [K12793]
PYCARD (105729276): apoptosis-associated speck-like protein containing a CARD [K12799]
NLRP3 (105731121): (RefSeq) NACHT, LRR and PYD domains-containing protein 3 isoform X1 [K12800]
NHERF1 (105718147): (RefSeq) Na(+)\/H(+) exchange regulatory cofactor NHE-RF1 [K13365]
SEC24B (105706247): (RefSeq) protein transport protein Sec24B isoform X1 [K14007]
SEC24A (105715670): (RefSeq) protein transport protein Sec24A isoform X1 [K14007]
SEC24C (105722607): (RefSeq) protein transport protein Sec24C isoform X1 [K14007]
SEC24D (105731294): (RefSeq) protein transport protein Sec24D isoform X1 [K14007]
BAK1 (105723556): (RefSeq) bcl-2 homologous antagonist\/killer [K14021]
ACTR2 (105734408): (RefSeq) actin-related protein 2 isoform X1 [K17260]
ROCK2 (105707777): Rho-associated protein kinase 2 [K17388; EC 2.7.11.39]
CYTH2 (105713106): (RefSeq) cytohesin-2 isoform X1 [K18441]
CYTH1 (105718063): (RefSeq) cytohesin-1 isoform X1 [K18441]
CYTH3 (105719424): (RefSeq) cytohesin-3 isoform X2 [K18441]
CYTH4 (105733768): (RefSeq) cytohesin-4 isoform X2 [K18441]
ACTR3B (105710395): (RefSeq) actin-related protein 3B isoform X2 [K18584]
ACTR3 (105728157): (RefSeq) actin-related protein 3 [K18584]
WIPF3 (105713896): (RefSeq) WAS/WASL-interacting protein family member 3 [K19475]
WIPF2 (105717042): (RefSeq) WAS/WASL-interacting protein family member 2 [K19475]
WIPF1 (105724037): (RefSeq) WAS/WASL-interacting protein family member 1 [K19475]
BAIAP2L1 (105719433): (RefSeq) brain-specific angiogenesis inhibitor 1-associated protein 2-like protein 1 isoform X2 [K20127]
105728463: LOW QUALITY PROTEIN: brain-specific angiogenesis inhibitor 1-associated protein 2-like protein 1 [K20127]
TMED10 (105707212): (RefSeq) transmembrane emp24 domain-containing protein 10 [K20352]
TMBIM6 (105709412): Bax inhibitor 1 [K21889]
105712615: Bax inhibitor 1 [K21889]
NLRP4 (105725987): (RefSeq) LOW QUALITY PROTEIN: NACHT, LRR and PYD domains-containing protein 4 [K22265]
WASL (105732040): (RefSeq) actin nucleation-promoting factor WASL [K23612]
ABI1 (105707062): abl interactor 1 [K23649]
